One subsystem of Lactobacillus otakiensis DSM 19908 = JCM 15040 (Tjmoutinho/Lactobacillus), a genome-scale metabolic model of Lentilactobacillus otakiensis DSM 19908 = JCM 15040: 11 reactions and 18 genes.
The model file names no subsystems; reactions are grouped by the subsystem or pathway that their identifiers have in BiGG, VMH, KEGG or MetaCyc, so a group may be only a fragment of its pathway.

1. (R)-Lactate:ferricytochrome-c 2-oxidoreductase, EC 1.1.2.4
   2 Cytochrome c3+ + D-Lactate <-> Pyruvate + 2 H+ + 2 Cytochrome c2+  (cytosol)
   Genes: 1423780_._4_._peg_._1183 or 1423780_._4_._peg_._1589 or 1423780_._4_._peg_._556

2. Pyruvate:oxygen 2-oxidoreductase (phosphorylating), EC 1.2.3.3
   O2 + Phosphate + Pyruvate + H+ -> CO2 + H2O2 + Acetylphosphate  (cytosol)
   Genes: 1423780_._4_._peg_._1046 or 1423780_._4_._peg_._2001 or 1423780_._4_._peg_._929

3. diphosphate:acetate phosphotransferase, EC 2.7.2.12
   PPi + Acetate <-> Phosphate + Acetylphosphate  (cytosol)
   Genes: 1423780_._4_._peg_._391 or 1423780_._4_._peg_._534

4. (R)-Lactate:NAD+ oxidoreductase, EC 1.1.1.28
   NAD + D-Lactate <-> NADH + Pyruvate + H+  (cytosol)
   Genes: (1423780_._4_._peg_._1183 or 1423780_._4_._peg_._1589 or 1423780_._4_._peg_._556) or (1423780_._4_._peg_._1183 or 1423780_._4_._peg_._1589 or 1423780_._4_._peg_._556)

5. (S)-Lactate:ferricytochrome-c 2-oxidoreductase, EC 1.1.2.3
   2 Cytochrome c3+ + L-Lactate <-> Pyruvate + 2 H+ + 2 Cytochrome c2+  (cytosol)
   Genes: 1423780_._4_._peg_._2021 or 1423780_._4_._peg_._562 or 1423780_._4_._peg_._564

6. ATP:pyruvate,phosphate phosphotransferase, EC 2.7.9.1
   ATP + Phosphate + Pyruvate <-> PPi + AMP + Phosphoenolpyruvate + 2 H+  (cytosol)
   Genes: 1423780_._4_._peg_._900 or 1423780_._4_._peg_._901

7. phosphate:oxaloacetate carboxy-lyase (adding phosphate;phosphoenolpyruvate-forming), EC 4.1.1.31
   Phosphate + Oxaloacetate + H+ <-> H2O + CO2 + Phosphoenolpyruvate  (cytosol)
   Genes: 1423780_._4_._peg_._1035

8. oxaloacetate carboxy-lyase (pyruvate-forming), EC 1.1.1.38, 1.1.1.40, 4.1.1.112
   Oxaloacetate + H+ -> CO2 + Pyruvate  (cytosol)
   Genes: 1423780_._4_._peg_._1283

9. (S)-lactaldehyde:NAD+ oxidoreductase, EC 1.2.1.-, 1.2.1.21, 1.2.1.22
   H2O + NAD + L-Lactaldehyde <-> NADH + 2 H+ + L-Lactate  (cytosol)
   Genes: 1423780_._4_._peg_._1025

10. (S)-malate:NAD+ oxidoreductase (decarboxylating), EC 1.1.1.38, 1.1.1.39
   NAD + L-Malate -> NADH + CO2 + Pyruvate  (cytosol)
   Genes: 1423780_._4_._peg_._103

11. (R)-S-Lactoylglutathione methylglyoxal-lyase (isomerizing), EC 4.4.1.5
   (R)-S-Lactoylglutathione <-> GSH + 2-Oxopropanal  (cytosol)
   Genes: 1423780_._4_._peg_._133

Subsystem: Pyruvate metabolism